Multi-process regulation > calcium-dependent signalling > SnRK2-interacting calcium sensor activities > SRC1-clade calcium sensor
Manihot esculenta, MapMan bin assignment (MapMan store resource 540)

Identifier: 27.8.3.3
Parent bin: Multi-process regulation > calcium-dependent signalling > SnRK2-interacting calcium sensor activities

Genes assigned to this bin (5):
- manes.12g056900
- LOC110623896 (uncharacterized LOC110623896)
- LOC110630544 (uncharacterized LOC110630544)
- manes.s103900
- manes.s103800
